One subsystem of AGORA2 Bifidobacterium adolescentis ERR2230153, a genome-scale metabolic model of Bifidobacterium adolescentis ERR2230153, version 2.01: 13 reactions and 10 genes.

1. 5-deoxyadenosine nuclosidase
   5-Deoxyadenosine + Water => 5-deoxyribose + Adenine  (cytosol)

2. acetylornithine transaminase, EC 2.6.1.11
   N(2)-acetyl-L-ornithine + 2-Oxoglutarate <=> 2-acetamido-5-oxopentanoate + L-glutamate  (cytosol)
   Genes: ERR2230153.contigs.RAST.CDS.1747

3. glutamate 5-kinase, EC 2.7.2.11
   ATP + L-glutamate => ADP + L-Glutamate 5-phosphate  (cytosol)
   Genes: ERR2230153.contigs.RAST.CDS.1007

4. Glutamate-5-semialdehyde dehydrogenase, reversible, EC 1.2.1.41
   L-Glutamate 5-phosphate + proton + Nicotinamide adenine dinucleotide phosphate - reduced <=> L-Glutamate 5-semialdehyde + Nicotinamide adenine dinucleotide phosphate + hydrogenphosphate  (cytosol)
   Genes: ERR2230153.contigs.RAST.CDS.1725

5. ornithine transacetylase, EC 2.3.1.35
   N(2)-acetyl-L-ornithine + L-glutamate <=> N-acetyl-L-glutamate(2-) + Ornithine  (cytosol)
   Genes: ERR2230153.contigs.RAST.CDS.1749

6. acetylglutamate kinase, EC 2.7.2.8
   N-acetyl-L-glutamate(2-) + ATP => N-acetyl-L-gamma-glutamyl phosphate(3-) + ADP  (cytosol)
   Genes: ERR2230153.contigs.RAST.CDS.1748

7. Adenosylmethionine Decarboxylase, EC 4.1.1.50
   S-Adenosyl-L-methionine + proton => S-Adenosylmethioninamine + Carbon dioxide  (cytosol)

8. allophanate hydrolase, EC 3.5.1.54
   Allophanate + Water + 3 proton => 2 Carbon dioxide + 2 Ammonium  (cytosol)
   Genes: ERR2230153.contigs.RAST.CDS.479 and ERR2230153.contigs.RAST.CDS.479

9. L-Erythro-4-Hydroxyglutamate:2-Oxoglutarate Aminotransferase, EC 2.6.1.1
   2-Oxoglutarate + erythro-4-hydroxy-L-glutamate(1-) => 4-hydroxy-2-oxoglutarate(2-) + L-glutamate  (cytosol)
   Genes: ERR2230153.contigs.RAST.CDS.1008 or ERR2230153.contigs.RAST.CDS.640

10. methylthioadenosine nucleosidase, EC 3.2.2.16
   5-Methylthioadenosine + Water => 5-Methylthio-D-ribose + Adenine  (cytosol)
   Genes: ERR2230153.contigs.RAST.CDS.1039 and ERR2230153.contigs.RAST.CDS.1039

11. L-ProlineNADP+ 5-oxidoreductase, EC 1.5.1.2
   Nicotinamide adenine dinucleotide phosphate + L-proline <=> 1-Pyrroline-5-carboxylate + 2 proton + Nicotinamide adenine dinucleotide phosphate - reduced  (cytosol)
   Genes: ERR2230153.contigs.RAST.CDS.1383

12. L-ProlineNAD+ 5-Oxidoreductase, EC 1.5.1.2, 1.5.99.8
   Nicotinamide adenine dinucleotide + L-proline => 1-Pyrroline-5-carboxylate + 2 proton + Nicotinamide adenine dinucleotide - reduced  (cytosol)
   Genes: ERR2230153.contigs.RAST.CDS.1383

13. urease, EC 3.5.1.5
   Water + 2 proton + Urea => Carbon dioxide + 2 Ammonium  (cytosol)

Subsystem: Arginine and proline metabolism